One subsystem of EMBL GEMs Thermomonas fusca DSM 15424, a genome-scale metabolic model of Thermomonas fusca DSM 15424: 7 reactions and 10 genes.
The model file names no subsystems; reactions are grouped by the subsystem or pathway that their identifiers have in BiGG, VMH, KEGG or MetaCyc, so a group may be only a fragment of its pathway.

1. Alanine racemase, EC 5.1.1.1
   L-Alanine <-> D-Alanine  (cytosol)
   Genes: WP_051246359.1

2. D-Amino acid dehydrogenase, EC 1.4.99.1
   D-Alanine + Flavin adenine dinucleotide oxidized + H2O -> Flavin adenine dinucleotide reduced + Ammonium + Pyruvate  (cytosol)
   Genes: WP_038054410.1 or WP_083960993.1

3. L-alanine transaminase, EC 2.6.1.2
   2-Oxoglutarate + L-Alanine <-> L-Glutamate + Pyruvate  (cytosol)
   Genes: WP_028840279.1

4. Aspartate transaminase, EC 2.6.1.1
   2-Oxoglutarate + L-Aspartate <-> L-Glutamate + Oxaloacetate  (cytosol)
   Genes: WP_028839582.1 or WP_028839915.1 or WP_028840279.1

5. L-asparaginase, EC 3.5.1.38
   L-Asparagine + H2O -> L-Aspartate + Ammonium  (cytosol)
   Genes: WP_028839487.1

6. Asparagine synthase (glutamine-hydrolysing), EC 6.3.5.4
   L-Aspartate + ATP + L-Glutamine + H2O -> AMP + L-Asparagine + L-Glutamate + H+ + Diphosphate  (cytosol)
   Genes: WP_028838519.1 or WP_028839287.1

7. L-aspartate oxidase, EC 1.4.3.2
   L-Aspartate + H2O + O2 -> Hydrogen peroxide + Ammonium + Oxaloacetate  (cytosol)
   Genes: WP_028838538.1

Genes: WP_051246359.1, WP_028840279.1, WP_028839487.1, WP_028838519.1, WP_028839287.1, WP_028838538.1, WP_028839582.1, WP_028839915.1, WP_038054410.1, WP_083960993.1

Subsystem: Alanine and Aspartate Metabolism